A KEGG organism pathway
Organism: Diaphorina citri (Asian citrus psyllid) (Eukaryotes > Animals > Insects > other Insecta)
Derived from the reference map by orthology, which does not show that the pathway is active here.

Reaction sequence 1
1) L-Glutamate => 4-Aminobutanoate. L-Glutamate <=> 4-Aminobutanoate + CO2 (R00261, EC 4.1.1.15). Catalysed by glutamate decarboxylase: Gad1 (103517870).
2) 4-Aminobutanoate <=> Succinate semialdehyde. 4-Aminobutanoate + 2-Oxoglutarate <=> Succinate semialdehyde + L-Glutamate (R01648, EC 2.6.1.19). Catalysed by 4-aminobutyrate aminotransferase / (S)-3-amino-2-methylpropionate transaminase: 103519294, 113465284.
3) Succinate semialdehyde => Succinate. Succinate semialdehyde + NAD+ + H2O <=> Succinate + NADH + H+ (R00713, EC 1.2.1.24). Catalysed by succinate-semialdehyde dehydrogenase: 103512390, Ssadh (103524796).

Reaction sequence 2 (genes listed for only part of it)
1) Acetyl-CoA <=> Acetoacetyl-CoA. 2 Acetyl-CoA <=> CoA + Acetoacetyl-CoA (R00238, EC 2.3.1.9). Catalysed by acetyl-CoA C-acetyltransferase: 103515464, 103515471, 103519884, Acat1 (108252649).
2) Acetoacetyl-CoA + Acetyl-CoA => (S)-3-Hydroxy-3-methylglutaryl-CoA. (S)-3-Hydroxy-3-methylglutaryl-CoA + CoA <=> Acetyl-CoA + H2O + Acetoacetyl-CoA (R01978, EC 2.3.3.10). Catalysed by hydroxymethylglutaryl-CoA synthase: 103507698, 103519576.
3) (S)-3-Hydroxy-3-methylglutaryl-CoA => Acetoacetate + Acetyl-CoA. (S)-3-Hydroxy-3-methylglutaryl-CoA <=> Acetyl-CoA + Acetoacetate (R01360, EC 4.1.3.4). Catalysed by hydroxymethylglutaryl-CoA lyase: 103505678.
4) Acetoacetate <=> (R)-3-Hydroxybutanoate. (R)-3-Hydroxybutanoate + NAD+ <=> Acetoacetate + NADH + H+ (R01361, EC 1.1.1.30). Catalysed by 3-hydroxybutyrate dehydrogenase: 103504817.
5) From the product of step 3: Acetoacetate => Acetone. Reaction R01366. No gene is listed for this step.

Further reactions
Acetoacetate <=> Acetoacetyl-CoA. Succinyl-CoA + Acetoacetate <=> Succinate + Acetoacetyl-CoA (R00410, EC 2.8.3.5). Catalysed by 3-oxoacid CoA-transferase: SCOT (113467293).
Succinate <=> Fumarate. Quinone + Succinate <=> Hydroquinone + Fumarate (R02164, EC 1.3.5.1). Catalysed by succinate dehydrogenase iron-sulfur subunit: 113471643.
Butanoyl-CoA => Crotonoyl-CoA. Butanoyl-CoA + FAD <=> FADH2 + Crotonoyl-CoA (R01175, EC 1.3.8.1). Catalysed by butyryl-CoA dehydrogenase: 103511969, 103511985.
Crotonoyl-CoA <=> (S)-3-Hydroxybutanoyl-CoA. (S)-3-Hydroxybutanoyl-CoA <=> Crotonoyl-CoA + H2O (R03026, EC 4.2.1.17). Catalysed by enoyl-CoA hydratase / long-chain 3-hydroxyacyl-CoA dehydrogenase: 103508490.
(S)-3-Hydroxybutanoyl-CoA <=> Acetoacetyl-CoA. (S)-3-Hydroxybutanoyl-CoA + NAD+ <=> Acetoacetyl-CoA + NADH + H+ (R01975, EC 1.1.1.35). Catalysed by 3-hydroxyacyl-CoA dehydrogenase: 103515549.
2-Oxoglutarate => 2-Hydroxyglutarate. 2-Hydroxyglutarate + FAD <=> 2-Oxoglutarate + FADH2 (R03534, EC 1.1.99.2). Catalysed by 2-hydroxyglutarate dehydrogenase: L2HGDH (103512203), 103524011.

Other genes on the map
103519441: uncharacterized protein LOC103519441

The pathway described above: Butanoate metabolism - Diaphorina citri (Asian citrus psyllid)
KEGG pathway dci00650
Class: Metabolism > Carbohydrate metabolism

Modules complete in this genome
GABA (gamma-Aminobutyrate) shunt (M00027)
